# Cellular respiration > pyruvate oxidation > mitochondrial pyruvate dehydrogenase complex > regulation > pyruvate dehydrogenase kinase

Organism: Chondrus crispus
Source: MapMan bin assignment (Mercator4 X4, Ensembl Plants 39)

Genes assigned to this bin (2):
- CHC_T00008298001 (probable pyruvate dehydrogenase kinase)
- CHC_T00006845001 (hypothetical protein)

Identifier: 2.2.1.4.1
Parent bin: Cellular respiration > pyruvate oxidation > mitochondrial pyruvate dehydrogenase complex > regulation
